# Predicted complex ITGA8-SIAE
Organism: Homo sapiens
Complex Portal accession: CPX-12415

Components:
ITGA8 (Integrin alpha-8, UniProt P53708)
SIAE (Sialate O-acetylesterase, UniProt Q9HAT2)

hu.MAP: huMAP3_03217.1
Evidence: machine learning method evidence used in automatic assertion (ECO:0008004)